4-aminobutanoate degradation in Naganishia liquefaciens

Class: Amino-acid degradation. Proteins placed by automatic annotation (unreviewed entries).

Member: succinate-semialdehyde dehydrogenase (NAD(+)) (EC 1.2.1.24); succinate-semialdehyde dehydrogenase [NAD(P)(+)] (EC 1.2.1.16); succinate-semialdehyde dehydrogenase (NADP(+)) (EC 1.2.1.79). Genes: NliqN6_6029 (A0A8H3TYV9)
  succinate semialdehyde + NAD(+) + H2O = succinate + NADH + 2 H(+) [RHEA:13217]
  succinate semialdehyde + NADP(+) + H2O = succinate + NADPH + 2 H(+) [RHEA:13213]
